Lipoprotein biosynthesis (diacylglyceryl transfer) in Entomomonas moraniae

Class: Protein modification. Proteins placed by automatic annotation (unreviewed entries).

Member: phosphatidylglycerol--prolipoprotein diacylglyceryl transferase (EC 2.5.1.145). Genes: lgt (DM558_15630, A0A451EQJ4)
  L-cysteinyl-[prolipoprotein] + a 1,2-diacyl-sn-glycero-3-phospho-(1'-sn-glycerol) = an S-1,2-diacyl-sn-glyceryl-L-cysteinyl-[prolipoprotein] + sn-glycerol 1-phosphate + H(+) [RHEA:56712]
